Transport in Saccharomonospora marina XMU15
Subsystem of EMBL GEMs Saccharomonospora marina XMU15, a genome-scale metabolic model of Saccharomonospora marina XMU15. It holds 70 reactions and 64 genes.
The model file names no subsystems; reactions are grouped by the subsystem or pathway that their identifiers have in BiGG, VMH, KEGG or MetaCyc, so a group may be only a fragment of its pathway.

- H+ [extracellular space] + 2 Hydroxymethyl phenol [extracellular space] ⇌ H+ [cytosol] + 2 Hydroxymethyl phenol [cytosol]. 2  hydroxymethyl phenol transport inout via proton symport, no gene assigned.
- L Arabinitol [extracellular space] ⇌ L Arabinitol [cytosol]. L arabinitol transport via passive diffusion, no gene assigned.
- Acetyl-cystine-bimane [cytosol] ⇌ Acetyl-cystine-bimane [extracellular space]. ACYSBMNt, no gene assigned.
- Phosphoenolpyruvate [cytosol] + Arbutin [extracellular space] → Arbutin 6-phosphate [cytosol] + Pyruvate [cytosol]. Arbutin transport via PEPPyr PTS, no gene assigned.
- Bimane [cytosol] ⇌ Bimane [extracellular space]. BMNt, no gene assigned.
- ATP [cytosol] + H2O [cytosol] + Butanesulfonate [extracellular space] → ADP [cytosol] + H+ [cytosol] + Phosphate [cytosol] + Butanesulfonate [cytosol]. Butanesulfonate transport via ABC system, encoded by WP_009152015.1 and WP_009152016.1 and WP_009154283.1.
- ATP [cytosol] + Cadmium [cytosol] + H2O [cytosol] → ADP [cytosol] + H+ [cytosol] + Phosphate [cytosol] + Cadmium [extracellular space]. Cadmium transport out via ABC system (EC 3.6.3.46), encoded by WP_009154233.1.
- Phosphoenolpyruvate [cytosol] + Cellobiose [extracellular space] → Pyruvate [periplasm] + 6pgg c [cytosol]. Cellobiose transport via PEP:Pyr PTS, no gene assigned.
- ATP [cytosol] + H2O [cytosol] + Choline [extracellular space] → ADP [cytosol] + Choline [cytosol] + H+ [cytosol] + Phosphate [cytosol]. Choline transport via ABC system, encoded by WP_009151934.1 and WP_009155497.1.
- Co2+ [cytosol] ⇌ Co2+ [extracellular space]. Cobalt (Co+2) transport via diffusion (extracellular to cytoplasm), encoded by WP_009152641.1.
- D-Alanine [extracellular space] + H+ [extracellular space] ⇌ D-Alanine [cytosol] + H+ [cytosol]. D-alanine transport via proton symport, encoded by WP_009157128.1.
- Ethanolamine [extracellular space] + H+ [extracellular space] → Ethanolamine [cytosol] + H+ [cytosol]. Ethanolamine transport inout via proton symport, encoded by WP_009153435.1.
- ATP [cytosol] + H2O [cytosol] + Ethanesulfonate [extracellular space] → ADP [cytosol] + H+ [cytosol] + Phosphate [cytosol] + Ethanesulfonate [cytosol]. Ethanesulfonate transport via ABC system, encoded by WP_009152015.1 and WP_009152016.1 and WP_009154283.1.
- ATP [cytosol] + H2O [cytosol] + Fe2+ [extracellular space] → ADP [cytosol] + Fe2+ [cytosol] + H+ [cytosol] + Phosphate [cytosol]. Iron (II) transport via ABC system, encoded by WP_009153331.1 or (WP_009153446.1 and WP_009153448.1 and WP_040926214.1).
- ATP [cytosol] + H2O [cytosol] + 2 Citrate [extracellular space] + Fe3+ [extracellular space] → ADP [cytosol] + 2 Citrate [cytosol] + Fe3+ [cytosol] + H+ [cytosol] + Phosphate [cytosol]. Iron  III  dicitrate transport via ABC system, encoded by WP_009156163.1 and WP_009156165.1 and WP_009156954.1.
- Formate [extracellular space] + H+ [extracellular space] → Formate [cytosol] + H+ [cytosol]. Formate transport in via proton symport, encoded by WP_009153667.1.
- Phosphoenolpyruvate [cytosol] + D-Fructose [extracellular space] → D-Fructose 1-phosphate [cytosol] + Pyruvate [cytosol]. D-fructose transport via PEP:Pyr PTS, no gene assigned.
- ATP [cytosol] + H2O [cytosol] + D-Glucose [extracellular space] → ADP [cytosol] + D-Glucose [cytosol] + H+ [cytosol] + Phosphate [cytosol]. D-glucose transport via ABC system (EC 3.6.3.17), encoded by WP_009152634.1 and WP_009152635.1 and WP_009152636.1.
- ATP [cytosol] + H2O [cytosol] + L-Glutamine [extracellular space] → ADP [cytosol] + L-Glutamine [cytosol] + H+ [cytosol] + Phosphate [cytosol]. L-glutamine transport via ABC system (EC 3.6.3.21), encoded by WP_009155351.1 and WP_009155352.1 and WP_009155672.1 and WP_085977983.1.
- ATP [cytosol] + H2O [cytosol] + L-Glutamate [extracellular space] → ADP [cytosol] + L-Glutamate [cytosol] + H+ [cytosol] + Phosphate [cytosol]. L-glutamate transport via ABC system (EC 3.6.3.21), encoded by WP_009155672.1 and WP_009157170.1.
- ATP [cytosol] + H2O [cytosol] + Beta-1,3/1,4-glucan (Barley, n=6, Glc beta1->3,4 Glc) [extracellular space] → ADP [cytosol] + H+ [cytosol] + Phosphate [cytosol] + Beta-1,3/1,4-glucan (Barley, n=6, Glc beta1->3,4 Glc) [cytosol]. Glucan transport via ATP transporter, no gene assigned.
- ATP [cytosol] + H2O [cytosol] + Beta-1,3/1,4-glucan (Barley, n=4, Glc beta1->3,4 Glc) [extracellular space] → ADP [cytosol] + H+ [cytosol] + Phosphate [cytosol] + Beta-1,3/1,4-glucan (Barley, n=4, Glc beta1->3,4 Glc) [cytosol]. Glucan transport via ATP transporter, no gene assigned.
- ATP [cytosol] + H2O [cytosol] + Glycine betaine [extracellular space] → ADP [cytosol] + Glycine betaine [cytosol] + H+ [cytosol] + Phosphate [cytosol]. Glycine betaine transport via ABC system, encoded by (WP_009151934.1 and WP_009155497.1) or (WP_009154658.1 and WP_009154659.1 and WP_009154660.1).
- Glycine betaine [extracellular space] + H+ [extracellular space] ⇌ Glycine betaine [cytosol] + H+ [cytosol]. Glycine betaine transport via proton symport, reversible, encoded by WP_009152000.1 or WP_009153521.1 or WP_083840823.1.
- Glycogen [extracellular space] → Glycogen [cytosol]. Glycogen transport in, no gene assigned.
- H+ [periplasm] + Hexadecanoate (n-C16:0) [periplasm] → H+ [cytosol] + Hexadecanoate (n-C16:0) [cytosol]. Hexadecanoate transport via proton symport, encoded by WP_009152692.1.
- ATP [cytosol] + H2O [cytosol] + Hexanesulfonate [extracellular space] → ADP [cytosol] + H+ [cytosol] + Phosphate [cytosol] + Hexanesulfonate [cytosol]. Hexanesulfonate transport via ABC system, encoded by WP_009152015.1 and WP_009152016.1 and WP_009154283.1.
- H+ [extracellular space] + Hydroquinone [extracellular space] ⇌ H+ [cytosol] + Hydroquinone [cytosol]. Hydroquinone transport inout via proton symport, no gene assigned.
- ATP [cytosol] + H2O [cytosol] + Isethionate [extracellular space] → ADP [cytosol] + H+ [cytosol] + Phosphate [cytosol] + Isethionate [cytosol]. Isethionate transport via ABC system, encoded by WP_009152015.1 and WP_009152016.1 and WP_009154283.1.
- L-Lactate [cytosol] + H+ [extracellular space] → H+ [cytosol] + L-Lactate [extracellular space]. L LACt3, encoded by WP_085977919.1.
- ATP [cytosol] + H2O [cytosol] + Laminaribiose [extracellular space] → ADP [cytosol] + H+ [cytosol] + Phosphate [cytosol] + Laminaribiose [cytosol]. Laminoribiose transport via ABC-transporter, no gene assigned.
- L-Lysine [cytosol] + H+ [extracellular space] → H+ [cytosol] + L-Lysine [extracellular space]. L lysine transport out via proton antiport reversible, encoded by WP_009155676.1.
- H+ [extracellular space] + D-Malate [extracellular space] → H+ [cytosol] + D-Malate [cytosol]. D malate transport in via proton symport, no gene assigned.
- ATP [cytosol] + H2O [cytosol] + Maltose [extracellular space] → ADP [cytosol] + H+ [cytosol] + Maltose [cytosol] + Phosphate [cytosol]. Maltose transport via ABC system (EC 3.6.3.19), encoded by WP_009152634.1 and WP_009152635.1 and WP_009152636.1.
- ATP [cytosol] + H2O [cytosol] + Maltoheptaose [extracellular space] → ADP [cytosol] + H+ [cytosol] + Maltoheptaose [cytosol] + Phosphate [cytosol]. MALTHPabc, encoded by WP_009152634.1 and WP_009152635.1 and WP_009152636.1.
- Magnesium [extracellular space] → Magnesium [cytosol]. Magnesium transport in/out via permease (no H+), encoded by WP_009152641.1 or WP_009155233.1 or WP_009155612.1 or WP_040925546.1.
- H+ [extracellular space] + Mn2+ [extracellular space] → H+ [cytosol] + Mn2+ [cytosol]. Manganese transport in via proton symport, encoded by WP_009154133.1 or WP_009157204.1.
- ATP [cytosol] + H2O [cytosol] + Methanesulfonate [extracellular space] → ADP [cytosol] + H+ [cytosol] + Methanesulfonate [cytosol] + Phosphate [cytosol]. Methanesulfonate transport via ABC system, encoded by WP_009152015.1 and WP_009152016.1 and WP_009154283.1.
- Sodium [cytosol] + 2 H+ [extracellular space] → 2 H+ [cytosol] + Sodium [extracellular space]. Sodium proton antiporter (H:NA is 2), encoded by WP_009156580.1.
- H+ [periplasm] + Undecaprenyl diphosphate galactose-rhamnose-mannose-abequose-acetyl [cytosol] → H+ [cytosol] + Undecaprenyl diphosphate galactose-rhamnose-mannose-abequose-acetyl [periplasm]. O-antigen unit (O5) translocase, no gene assigned.
- Undecaprenyl diphosphate galactose-rhamnose-mannose-abequose-acetyl [periplasm] → Undecaprenyl diphosphate galactose-rhamnose-mannose-abequose-acetyl [extracellular space]. O-antigen unit (O5) translocase, no gene assigned.
- Phthiocerol dimycocerosate A (Mtb) [cytosol] → Phthiocerol dimycocerosate A (Mtb) [extracellular space]. Pdima translocase, encoded by WP_009152532.1.
- ATP [cytosol] + H2O [cytosol] + Phosphate [extracellular space] → ADP [cytosol] + H+ [cytosol] + 2 Phosphate [cytosol]. Phosphate transport via ABC system (EC 3.6.3.27), encoded by WP_009156996.1.
- ATP [cytosol] + H2O [cytosol] + L-Proline [extracellular space] → ADP [cytosol] + H+ [cytosol] + Phosphate [cytosol] + L-Proline [cytosol]. L-proline transport via ABC system, encoded by (WP_009151934.1 and WP_009155497.1) or (WP_009154658.1 and WP_009154659.1 and WP_009154660.1).
- ATP [cytosol] + H2O [cytosol] + D-Ribose [extracellular space] → ADP [cytosol] + H+ [cytosol] + Phosphate [cytosol] + D-Ribose [cytosol]. D-ribose transport via ABC system (EC 3.6.3.17), encoded by (WP_009152634.1 and WP_009152635.1 and WP_009152636.1) or (WP_009153175.1 and WP_009153228.1 and WP_009153230.1).
- ATP [cytosol] + H2O [cytosol] + L-Serine [periplasm] → ADP [cytosol] + H+ [cytosol] + Phosphate [cytosol] + L-Serine [cytosol]. L-serine transport via ABC system (periplasm), encoded by WP_009155621.1 and WP_009155622.1 and WP_009155623.1 and WP_009155624.1 and WP_009155625.1.
- H+ [extracellular space] + Shikimate [extracellular space] ⇌ H+ [cytosol] + Shikimate [cytosol]. SKMt2, encoded by WP_009154436.1.
- H+ [extracellular space] + Sulfate [extracellular space] → H+ [cytosol] + Sulfate [cytosol]. Sulfate transport in via proton symport, encoded by WP_009154152.1.
- Sulfur [extracellular space] ⇌ Sulfur [cytosol]. Sulfur diffusion, spontaneous (no gene).
- ATP [cytosol] + H2O [cytosol] + Sulfoacetate [extracellular space] → ADP [cytosol] + H+ [cytosol] + Phosphate [cytosol] + Sulfoacetate [cytosol]. Sulfoacetate transport via ABC system, encoded by WP_009152015.1 and WP_009152016.1 and WP_009154283.1.
- Succinate [cytosol] + L-tartrate [extracellular space] ⇌ L-tartrate [cytosol] + Succinate [extracellular space]. Tartrate/succinate antiporter, no gene assigned.
- ATP [cytosol] + H2O [cytosol] + Taurine [extracellular space] → ADP [cytosol] + H+ [cytosol] + Phosphate [cytosol] + Taurine [cytosol]. Taurine transport via ABC system (EC 3.6.3.36), encoded by WP_009152015.1 and WP_009152016.1 and WP_009154283.1.
- H+ [extracellular space] + L-Threonine [extracellular space] ⇌ H+ [cytosol] + L-Threonine [cytosol]. L threonine reversible transport via proton symport, encoded by WP_083840986.1.
- ATP [cytosol] + H2O [cytosol] + Trehalose [extracellular space] → ADP [cytosol] + H+ [cytosol] + Phosphate [cytosol] + Trehalose [cytosol]. Trehalose  transport via ABC system, encoded by WP_009152634.1 and WP_009152635.1 and WP_009152636.1.
- H+ [extracellular space] + Uracil [extracellular space] → H+ [cytosol] + Uracil [cytosol]. Uracil transport in via proton symport, encoded by WP_009153418.1.
- ATP [cytosol] + H2O [cytosol] + Xylotriose [extracellular space] → ADP [cytosol] + H+ [cytosol] + Phosphate [cytosol] + Xylotriose [cytosol]. Xylotriose ABC transport, no gene assigned.
- ATP [cytosol] + H2O [cytosol] + D-Xylose [extracellular space] → ADP [cytosol] + H+ [cytosol] + Phosphate [cytosol] + D-Xylose [cytosol]. D-xylose transport via ABC system, encoded by (WP_009152634.1 and WP_009152635.1 and WP_009152636.1) or (WP_009153230.1 and WP_009156494.1 and WP_009156716.1).
- ATP [cytosol] + H2O [cytosol] + Xylan (4 backbone units, 1 glcur side chain) [extracellular space] → ADP [cytosol] + H+ [cytosol] + Phosphate [cytosol] + Xylan (4 backbone units, 1 glcur side chain) [cytosol]. Oligo-xylan ABC transport, no gene assigned.
- ATP [cytosol] + H2O [cytosol] + Xylobiose [extracellular space] → ADP [cytosol] + H+ [cytosol] + Phosphate [cytosol] + Xylobiose [cytosol]. Xylobiose ABC transport, no gene assigned.
- H+ [extracellular space] + D-Xylose [extracellular space] → H+ [cytosol] + D-Xylose [cytosol]. D-xylose transport in via proton symport, encoded by WP_009154640.1.
- Cadmium [cytosol] + H+ [extracellular space] + Potassium [extracellular space] → H+ [cytosol] + Potassium [cytosol] + Cadmium [extracellular space]. Cadminum transport out via antiport, encoded by WP_009155703.1.
- Potassium [cytosol] + Sodium [extracellular space] → Sodium [cytosol] + Potassium [extracellular space]. NAKtr, encoded by WP_009155057.1.
- Potassium [extracellular space] → Potassium [cytosol]. Potassium transport via uniport (facilitated diffusion), encoded by WP_009156316.1.
- Zinc [cytosol] + H+ [extracellular space] + Potassium [extracellular space] → H+ [cytosol] + Potassium [cytosol] + Zinc [extracellular space]. Zinc transport out via antiport, encoded by WP_009155703.1.
- Citrate [extracellular space] + H+ [extracellular space] + Zinc [extracellular space] → Citrate [cytosol] + H+ [cytosol] + Zinc [cytosol]. Citrate transport in via Zn complex, no gene assigned.
- ATP [cytosol] + H2O [cytosol] + Zinc [extracellular space] → ADP [cytosol] + H+ [cytosol] + Phosphate [cytosol] + Zinc [cytosol]. Zinc transport via ABC system (EC 3.6.3.5), no gene assigned.
- ATP [cytosol] + H2O [cytosol] + Cu2+ [extracellular space] → ADP [cytosol] + Cu2+ [cytosol] + H+ [cytosol] + Phosphate [cytosol]. Copper transport via ABC system (EC 3.6.3.4), encoded by WP_009156234.1.
- ATP [cytosol] + Cu2+ [cytosol] + H2O [cytosol] → ADP [cytosol] + H+ [cytosol] + Phosphate [cytosol] + Cu2+ [extracellular space]. Copper export via ATPase (EC 3.6.3.4), encoded by WP_009154578.1 or WP_009156234.1 or WP_009156975.1.
- H+ [extracellular space] + Nitrite [extracellular space] ⇌ H+ [cytosol] + Nitrite [cytosol]. Nitrite transport in via proton symport, reversible, no gene assigned.
- Nitrite [cytosol] + Nitrate [extracellular space] → Nitrate [cytosol] + Nitrite [extracellular space]. Nitrate transport in via nitrite antiport, encoded by WP_009154617.1.